Heparan sulfate biosynthesis in Rhodotorula graminis WP1

Class: Glycan metabolism. Proteins placed by automatic annotation (unreviewed entries).

Member: protein xylosyltransferase (EC 2.4.2.26). Genes: RHOBADRAFT_45873 (A0A0P9H0F8)
  L-seryl-[protein] + UDP-alpha-D-xylose = 3-O-(beta-D-xylosyl)-L-seryl-[protein] + UDP + H(+) [RHEA:50192]
